One subsystem of EMBL GEMs Wenyingzhuangia marina DSM 100572, a genome-scale metabolic model of Wenyingzhuangia marina DSM 100572: 74 reactions and 5 genes.
The model file names no subsystems; reactions are grouped by the subsystem or pathway that their identifiers have in BiGG, VMH, KEGG or MetaCyc, so a group may be only a fragment of its pathway.

1. 2-acyl-glycerophospho-ethanolamine acyltransferase (n-C14:1)
   2-Acyl-sn-glycero-3-phosphoethanolamine (n-C14:1) + ATP + Tetradecenoate (n-C14:1) → AMP + Phosphatidylethanolamine (ditetradec-7-enoyl, n-C14:1) + Diphosphate  (cytosol)

2. 2-acyl-glycerophospho-glycerol acyltransferase (n-C14:1)
   2-Acyl-sn-glycero-3-phosphoglycerol (n-C14:1) + ATP + Tetradecenoate (n-C14:1) → AMP + Phosphatidylglycerol (ditetradec-7-enoyl, n-C14:1) + Diphosphate  (cytosol)

3. 2-acyl-glycerophospho-glycerol acyltransferase (n-C16:0)
   2-Acyl-sn-glycero-3-phosphoglycerol (n-C16:0) + ATP + Hexadecanoate (n-C16:0) → AMP + Phosphatidylglycerol (dihexadecanoyl, n-C16:0) + Diphosphate  (cytosol)

4. Aldose reductase (acetol)
   Acetol + H+ + Nicotinamide adenine dinucleotide - reduced → (R)-Propane-1,2-diol + Nicotinamide adenine dinucleotide  (cytosol)

5. Diacylglycerol kinase (n-C16:0), EC 2.7.1.107
   1,2-Diacyl-sn-glycerol (dihexadecanoyl, n-C16:0) + ATP → ADP + H+ + 1,2-dihexadecanoyl-sn-glycerol 3-phosphate  (cytosol)

6. CDP-diacylglycerol synthetase (n-C16:0), EC 2.7.7.41
   CTP + H+ + 1,2-dihexadecanoyl-sn-glycerol 3-phosphate → CDP-1,2-dihexadecanoylglycerol + Diphosphate  (cytosol)
   Genes: WP_073120494.1

7. Phosphatidylserine syntase (n-C16:0), EC 2.7.8.8
   CDP-1,2-dihexadecanoylglycerol + L-Serine → CMP + H+ + Phosphatidylserine (dihexadecanoyl, n-C16:0)  (cytosol)

8. Phosphatidylserine decarboxylase (n-C16:0), EC 4.1.1.65
   H+ + Phosphatidylserine (dihexadecanoyl, n-C16:0) → CO2 + Phosphatidylethanolamine (dihexadecanoyl, n-C16:0)  (cytosol)
   Genes: WP_073121237.1

9. Diacylglycerol kinase (n-C18:1)
   1,2-Diacyl-sn-glycerol (dioctadec-11-enoyl, n-C18:1) + ATP → ADP + H+ + 1,2-dioctadec-11-enoyl-sn-glycerol 3-phosphate  (cytosol)

10. CDP-diacylglycerol synthetase (n-C18:1), EC 2.7.7.41
   CTP + H+ + 1,2-dioctadec-11-enoyl-sn-glycerol 3-phosphate → CDP-1,2-dioctadec-11-enoylglycerol + Diphosphate  (cytosol)
   Genes: WP_073120494.1

11. Phosphatidylglycerol synthase (n-C18:1), EC 2.7.8.5
   CDP-1,2-dioctadec-11-enoylglycerol + Glycerol 3-phosphate → CMP + H+ + Phosphatidylglycerophosphate (dioctadec-11-enoyl, n-C18:1)  (cytosol)

12. Phosphatidylglycerol phosphate phosphatase (n-C18:1), EC 3.1.3.27
   H2O + Phosphatidylglycerophosphate (dioctadec-11-enoyl, n-C18:1) → Phosphatidylglycerol (dioctadec-11-enoyl, n-C18:1) + Phosphate  (cytosol)

13. Phosphatidylserine syntase (n-C18:1), EC 2.7.8.8
   CDP-1,2-dioctadec-11-enoylglycerol + L-Serine → CMP + H+ + Phosphatidylserine (dioctadec-11-enoyl, n-C18:1)  (cytosol)

14. Phosphatidylserine decarboxylase (n-C18:1), EC 4.1.1.65
   H+ + Phosphatidylserine (dioctadec-11-enoyl, n-C18:1) → CO2 + Phosphatidylethanolamine (dioctadec-11-enoyl, n-C18:1)  (cytosol)
   Genes: WP_073121237.1

15. Glycerophosphodiester phosphodiesterase (Glycerophosphocholine), EC 3.1.4.46
   Sn-Glycero-3-phosphocholine + H2O → Choline + Glycerol 3-phosphate + H+  (cytosol)
   Genes: WP_073117937.1

16. Glycerol-3-phosphate acyltransferase (C12:0), EC 2.3.1.15
   Dodecanoyl-ACP (n-C12:0ACP) + Glycerol 3-phosphate → 1-dodecanoyl-sn-glycerol 3-phosphate + Acyl carrier protein  (cytosol)

17. 1-tetradecanoyl-sn-glycerol 3-phosphate O-acyltransferase (n-C12:0), EC 2.3.1.51
   1-dodecanoyl-sn-glycerol 3-phosphate + Dodecanoyl-ACP (n-C12:0ACP) → Acyl carrier protein + 1,2-didodecanoyl-sn-glycerol 3-phosphate  (cytosol)
   Genes: WP_084730136.1

18. CDP-diacylglycerol synthetase (n-C12:0), EC 2.7.7.41
   CTP + H+ + 1,2-didodecanoyl-sn-glycerol 3-phosphate → CDP-1,2-didodecanoylglycerol + Diphosphate  (cytosol)
   Genes: WP_073120494.1

19. Phosphatidylglycerol synthase (n-C12:0), EC 2.7.8.5
   CDP-1,2-didodecanoylglycerol + Glycerol 3-phosphate → CMP + H+ + Phosphatidylglycerophosphate (didodecanoyl, n-C12:0)  (cytosol)

20. Glycerol-3-phosphate acyltransferase (C14:0), EC 2.3.1.15
   Glycerol 3-phosphate + Myristoyl-ACP (n-C14:0ACP) → 1-tetradecanoyl-sn-glycerol 3-phosphate + Acyl carrier protein  (cytosol)

21. 1-tetradecanoyl-sn-glycerol 3-phosphate O-acyltransferase (n-C14:0), EC 2.3.1.51
   1-tetradecanoyl-sn-glycerol 3-phosphate + Myristoyl-ACP (n-C14:0ACP) → Acyl carrier protein + 1,2-ditetradecanoyl-sn-glycerol 3-phosphate  (cytosol)
   Genes: WP_084730136.1

22. CDP-diacylglycerol synthetase (n-C14:0), EC 2.7.7.41
   CTP + H+ + 1,2-ditetradecanoyl-sn-glycerol 3-phosphate → CDP-1,2-ditetradecanoylglycerol + Diphosphate  (cytosol)
   Genes: WP_073120494.1

23. Phosphatidylserine syntase (n-C14:0)
   CDP-1,2-ditetradecanoylglycerol + L-Serine → CMP + H+ + Phosphatidylserine (ditetradecanoyl, n-C14:0)  (cytosol)

24. Phosphatidylserine decarboxylase (n-C14:0)
   H+ + Phosphatidylserine (ditetradecanoyl, n-C14:0) → CO2 + Phosphatidylethanolamine (ditetradecanoyl, n-C14:0)  (cytosol)
   Genes: WP_073121237.1

25. Glycerol-3-phosphate acyltransferase (C16:0), EC 2.3.1.15
   Glycerol 3-phosphate + Palmitoyl-ACP (n-C16:0ACP) → 1-hexadecanoyl-sn-glycerol 3-phosphate + Acyl carrier protein  (cytosol)

26. 1-hexadecanoyl-sn-glycerol 3-phosphate O-acyltransferase (n-C16:0), EC 2.3.1.51
   1-hexadecanoyl-sn-glycerol 3-phosphate + Palmitoyl-ACP (n-C16:0ACP) → Acyl carrier protein + 1,2-dihexadecanoyl-sn-glycerol 3-phosphate  (cytosol)
   Genes: WP_084730136.1

27. Glycerol-3-phosphate acyltransferase (C16:1), EC 2.3.1.15
   Glycerol 3-phosphate + Cis-hexadec-9-enoyl-[acyl-carrier protein] (n-C16:1) → 1-hexadec-9-enoyl-sn-glycerol 3-phosphate + Acyl carrier protein  (cytosol)

28. 1-hexadec-7-enoyl-sn-glycerol 3-phosphate O-acyltransferase (n-C16:1), EC 2.3.1.51
   1-hexadec-9-enoyl-sn-glycerol 3-phosphate + Cis-hexadec-9-enoyl-[acyl-carrier protein] (n-C16:1) → Acyl carrier protein + 1,2-dihexadec-9-enoyl-sn-glycerol 3-phosphate  (cytosol)
   Genes: WP_084730136.1

29. CDP-diacylglycerol synthetase (n-C16:1), EC 2.7.7.41
   CTP + H+ + 1,2-dihexadec-9-enoyl-sn-glycerol 3-phosphate → CDP-1,2-dihexadec-9-enoylglycerol + Diphosphate  (cytosol)
   Genes: WP_073120494.1

30. Phosphatidylserine syntase (n-C16:1), EC 2.7.8.8
   CDP-1,2-dihexadec-9-enoylglycerol + L-Serine → CMP + H+ + Phosphatidylserine (dihexadec-9-enoyl, n-C16:1)  (cytosol)

31. Phosphatidylserine decarboxylase (n-C16:1), EC 4.1.1.65
   H+ + Phosphatidylserine (dihexadec-9-enoyl, n-C16:1) → CO2 + Phosphatidylethanolamine (dihexadec-9enoyl, n-C16:1)  (cytosol)
   Genes: WP_073121237.1

32. Glycerol-3-phosphate acyltransferase (C18:0), EC 2.3.1.15
   Glycerol 3-phosphate + Octadecanoyl-ACP (n-C18:0ACP) → 1-octadecanoyl-sn-glycerol 3-phosphate + Acyl carrier protein  (cytosol)

33. 1-octadecanoyl-sn-glycerol 3-phosphate O-acyltransferase (n-C18:0), EC 2.3.1.51
   1-octadecanoyl-sn-glycerol 3-phosphate + Octadecanoyl-ACP (n-C18:0ACP) → Acyl carrier protein + 1,2-dioctadecanoyl-sn-glycerol 3-phosphate  (cytosol)
   Genes: WP_084730136.1

34. CDP-diacylglycerol synthetase (n-C18:0), EC 2.7.7.41
   CTP + H+ + 1,2-dioctadecanoyl-sn-glycerol 3-phosphate → CDP-1,2-dioctadecanoylglycerol + Diphosphate  (cytosol)
   Genes: WP_073120494.1

35. Phosphatidylserine syntase (n-C18:0), EC 2.7.8.8
   CDP-1,2-dioctadecanoylglycerol + L-Serine → CMP + H+ + Phosphatidylserine (dioctadecanoyl, n-C18:0)  (cytosol)

36. Phosphatidylserine decarboxylase (n-C18:0), EC 4.1.1.65
   H+ + Phosphatidylserine (dioctadecanoyl, n-C18:0) → CO2 + Phosphatidylethanolamine (dioctadecanoyl, n-C18:0)  (cytosol)
   Genes: WP_073121237.1

37. Glycerol-3-phosphate acyltransferase (C18:1), EC 2.3.1.15
   Glycerol 3-phosphate + Cis-octadec-11-enoyl-[acyl-carrier protein] (n-C18:1) → 1-octadec-11-enoyl-sn-glycerol 3-phosphate + Acyl carrier protein  (cytosol)

38. 1-octadec-7-enoyl-sn-glycerol 3-phosphate O-acyltransferase (n-C18:1), EC 2.3.1.51
   1-octadec-11-enoyl-sn-glycerol 3-phosphate + Cis-octadec-11-enoyl-[acyl-carrier protein] (n-C18:1) → Acyl carrier protein + 1,2-dioctadec-11-enoyl-sn-glycerol 3-phosphate  (cytosol)
   Genes: WP_084730136.1

39. Glycerol-3-phosphate dehydrogenase (NAD), EC 1.1.1.94
   Glycerol 3-phosphate + Nicotinamide adenine dinucleotide ⇌ Dihydroxyacetone phosphate + H+ + Nicotinamide adenine dinucleotide - reduced  (cytosol)
   Genes: WP_073117961.1

40. Glycerophosphodiester phosphodiesterase (Glycerophosphocholine), EC 3.1.4.46
   Sn-Glycero-3-phosphocholine + H2O → Choline + Glycerol 3-phosphate + H+  (periplasm)
   Genes: WP_073117937.1

41. Glycerophosphodiester phosphodiesterase (Glycerophosphoserine), EC 3.1.4.46
   Glycerophosphoserine + H2O → Glycerol 3-phosphate + H+ + L-Serine  (cytosol)
   Genes: WP_073117937.1

42. Glycerophosphodiester phosphodiesterase (Glycerophosphoserine), EC 3.1.4.46
   Glycerophosphoserine + H2O → Glycerol 3-phosphate + H+ + L-Serine  (periplasm)
   Genes: WP_073117937.1

43. Glycerophosphodiester phosphodiesterase (Glycerophosphoinositol), EC 3.1.4.44
   Sn-Glycero-3-phospho-1-inositol + H2O → Glycerol 3-phosphate + H+ + Myo-Inositol  (cytosol)
   Genes: WP_073117937.1

44. Glycerophosphodiester phosphodiesterase (Glycerophosphoinositol), EC 3.1.4.44
   Sn-Glycero-3-phospho-1-inositol + H2O → Glycerol 3-phosphate + H+ + Myo-Inositol  (periplasm)
   Genes: WP_073117937.1

45. Lysophospholipase L2 (2-acylglycerophosphoethanolamine, n-C16:1)
   2-Acyl-sn-glycero-3-phosphoethanolamine (n-C16:1) + H2O → Sn-Glycero-3-phosphoethanolamine + H+ + Hexadecenoate (n-C16:1)  (cytosol)

46. Glycerophosphodiester phosphodiesterase (Glycerophosphoethanolamine), EC 3.1.4.46
   Sn-Glycero-3-phosphoethanolamine + H2O → Ethanolamine + Glycerol 3-phosphate + H+  (cytosol)
   Genes: WP_073117937.1

47. Lysophospholipase L2 (2-acylglycerophosphoglycerol, n-C12:0)
   2-Acyl-sn-glycero-3-phosphoglycerol (n-C12:0) + H2O → Dodecanoate (n-C12:0) + Glycerophosphoglycerol + H+  (cytosol)

48. 2-acyl-glycerophospho-ethanolamine acyltransferase (n-C12:0)
   2-Acyl-sn-glycero-3-phosphoethanolamine (n-C12:0) + ATP + Dodecanoate (n-C12:0) → AMP + Phosphatidylethanolamine (didodecanoyl, n-C12:0) + Diphosphate  (cytosol)

49. Glycerophosphodiester phosphodiesterase (Glycerophosphoglycerol), EC 3.1.4.46
   Glycerophosphoglycerol + H2O → Glycerol + Glycerol 3-phosphate + H+  (cytosol)
   Genes: WP_073117937.1

50. Phosphatidate phosphatase (periplasmic, n-C16:0), EC 3.1.3.4
   H2O + 1,2-dihexadecanoyl-sn-glycerol 3-phosphate → 1,2-Diacyl-sn-glycerol (dihexadecanoyl, n-C16:0) + Phosphate  (periplasm)

51. Phosphatidate phosphatase (periplasmic, n-C18:1)
   H2O + 1,2-dioctadec-11-enoyl-sn-glycerol 3-phosphate → 1,2-Diacyl-sn-glycerol (dioctadec-11-enoyl, n-C18:1) + Phosphate  (periplasm)

52. Phosphatidylglycerol phosphate phosphatase (periplasm, n-C14:0), EC 3.1.3.27
   H2O + Phosphatidylglycerophosphate (didodecanoyl, n-C12:0) → Phosphatidylglycerol (didodecanoyl, n-C12:0) + Phosphate  (periplasm)

53. Phospholipase A1 (phosphatidylglycerol, n-C12:0) (periplasm)
   H2O + Phosphatidylglycerol (didodecanoyl, n-C12:0) → 2-Acyl-sn-glycero-3-phosphoglycerol (n-C12:0) + Dodecanoate (n-C12:0) + H+  (periplasm)

54. Phospholipase A1 (phosphatidylethanolamine, n-C12:0) (periplasm)
   H2O + Phosphatidylethanolamine (didodecanoyl, n-C12:0) → 2-Acyl-sn-glycero-3-phosphoethanolamine (n-C12:0) + Dodecanoate (n-C12:0) + H+  (periplasm)

55. Phospholipase A1 (phosphatidylethanolamine, n-C14:1) (periplasm)
   H2O + Phosphatidylethanolamine (ditetradec-7-enoyl, n-C14:1) → 2-Acyl-sn-glycero-3-phosphoethanolamine (n-C14:1) + H+ + Tetradecenoate (n-C14:1)  (periplasm)

56. Phospholipase A1 (phosphatidylethanolamine, n-C16:1) (periplasm)
   H2O + Phosphatidylethanolamine (dihexadec-9enoyl, n-C16:1) → 2-Acyl-sn-glycero-3-phosphoethanolamine (n-C16:1) + H+ + Hexadecenoate (n-C16:1)  (periplasm)

57. Phospholipase A1 (phosphatidylglycerol, n-C14:1) (periplasm)
   H2O + Phosphatidylglycerol (ditetradec-7-enoyl, n-C14:1) → 2-Acyl-sn-glycero-3-phosphoglycerol (n-C14:1) + H+ + Tetradecenoate (n-C14:1)  (periplasm)

58. Phospholipase A1 (phosphatidylglycerol, n-C16:0) (periplasm)
   H2O + Phosphatidylglycerol (dihexadecanoyl, n-C16:0) → 2-Acyl-sn-glycero-3-phosphoglycerol (n-C16:0) + H+ + Hexadecanoate (n-C16:0)  (periplasm)

59. Phospholipase A2 (phosphatidate, n-C12:0) (periplasm), EC 3.1.1.4
   H2O + 1,2-didodecanoyl-sn-glycerol 3-phosphate → 1-dodecanoyl-sn-glycerol 3-phosphate + Dodecanoate (n-C12:0) + H+  (periplasm)

60. Lysophospholipase L1 (2-acylglycerophosphotidate, n-C12:0) (periplasm), EC 3.1.1.5
   1-dodecanoyl-sn-glycerol 3-phosphate + H2O → Dodecanoate (n-C12:0) + Glycerol 3-phosphate + H+  (periplasm)

61. Phospholipase A2 (phosphatidate, n-C14:0) (periplasm), EC 3.1.1.4
   H2O + 1,2-ditetradecanoyl-sn-glycerol 3-phosphate → 1-tetradecanoyl-sn-glycerol 3-phosphate + H+ + Tetradecanoate (n-C14:0)  (periplasm)

62. Lysophospholipase L1 (2-acylglycerophosphotidate, n-C14:0) (periplasm), EC 3.1.1.5
   1-tetradecanoyl-sn-glycerol 3-phosphate + H2O → Glycerol 3-phosphate + H+ + Tetradecanoate (n-C14:0)  (periplasm)

63. Phospholipase A2 (phosphatidate, n-C16:1) (periplasm)
   H2O + 1,2-dihexadec-9-enoyl-sn-glycerol 3-phosphate → 1-hexadec-9-enoyl-sn-glycerol 3-phosphate + H+ + Hexadecenoate (n-C16:1)  (periplasm)

64. Lysophospholipase L1 (2-acylglycerophosphotidate, n-C16:1) (periplasm)
   1-hexadec-9-enoyl-sn-glycerol 3-phosphate + H2O → Glycerol 3-phosphate + H+ + Hexadecenoate (n-C16:1)  (periplasm)

65. Phospholipase A2 (phosphatidylethanolamine, n-C14:0) (periplasm)
   H2O + Phosphatidylethanolamine (ditetradecanoyl, n-C14:0) → 1-Acyl-sn-glycero-3-phosphoethanolamine (n-C14:0) + H+ + Tetradecanoate (n-C14:0)  (periplasm)

66. Lysophospholipase L1 (2-acylglycerophosphoethanolamine, n-C14:0) (periplasm)
   1-Acyl-sn-glycero-3-phosphoethanolamine (n-C14:0) + H2O → Sn-Glycero-3-phosphoethanolamine + H+ + Tetradecanoate (n-C14:0)  (periplasm)

67. Glycerophosphodiester phosphodiesterase (Glycerophosphoethanolamine), EC 3.1.4.46
   Sn-Glycero-3-phosphoethanolamine + H2O → Ethanolamine + Glycerol 3-phosphate + H+  (periplasm)
   Genes: WP_073117937.1

68. Phospholipase A2 (phosphatidylethanolamine, n-C16:0) (periplasm)
   H2O + Phosphatidylethanolamine (dihexadecanoyl, n-C16:0) → 1-Acyl-sn-glycero-3-phosphoethanolamine (n-C16:0) + H+ + Hexadecanoate (n-C16:0)  (periplasm)

69. Lysophospholipase L1 (2-acylglycerophosphoethanolamine, n-C16:0) (periplasm)
   1-Acyl-sn-glycero-3-phosphoethanolamine (n-C16:0) + H2O → Sn-Glycero-3-phosphoethanolamine + H+ + Hexadecanoate (n-C16:0)  (periplasm)

70. Phospholipase A2 (phosphatidylethanolamine, n-C18:0) (periplasm)
   H2O + Phosphatidylethanolamine (dioctadecanoyl, n-C18:0) → 1-Acyl-sn-glycero-3-phosphoethanolamine (n-C18:0) + H+ + Octadecanoate (n-C18:0)  (periplasm)

71. Lysophospholipase L1 (2-acylglycerophosphoethanolamine, n-C18:0) (periplasm)
   1-Acyl-sn-glycero-3-phosphoethanolamine (n-C18:0) + H2O → Sn-Glycero-3-phosphoethanolamine + H+ + Octadecanoate (n-C18:0)  (periplasm)

72. Phospholipase A2 (phosphatidylglycerol, n-C18:1) (periplasm)
   H2O + Phosphatidylglycerol (dioctadec-11-enoyl, n-C18:1) → 1-Acyl-sn-glycero-3-phosphoglycerol (n-C18:1) + H+ + Octadecenoate (n-C18:1)  (periplasm)

73. Lysophospholipase L1 (2-acylglycerophosphoglycerol, n-C18:1) (periplasm)
   1-Acyl-sn-glycero-3-phosphoglycerol (n-C18:1) + H2O → Glycerophosphoglycerol + H+ + Octadecenoate (n-C18:1)  (periplasm)

74. Glycerophosphodiester phosphodiesterase (Glycerophosphoglycerol), EC 3.1.4.46
   Glycerophosphoglycerol + H2O → Glycerol + Glycerol 3-phosphate + H+  (periplasm)
   Genes: WP_073117937.1

Genes: WP_084730136.1, WP_073120494.1, WP_073117961.1, WP_073117937.1, WP_073121237.1

Subsystem: Glycerophospholipid metabolism